Organism: Rattus norvegicus (translated from human by orthology)
Evidence: text mining, prediction, high-throughput screens or automatic expansion of pathway diagrams; not curated as such by hand

Text-mined or predicted regulation:
- E2f4 regulates transcription of [this gene product] [ARACNe-GTEx, PAZAR, DoRothEA confidence D; PMID 21247883]
- Transcription factors without a cited paper, each regulates transcription of [this gene product]: A0A8I5ZMQ8 [ENCODE-proximal, JASPAR, PAZAR, DoRothEA confidence C]; A6IHU9, Egr1, Esr1, Ets1, Fos, Foxa1, Gata2, Hnf4a, Tfap2c [PAZAR, DoRothEA confidence D]; Max, Myc [ENCODE-proximal]

Target: Smim12
Identifier: D4ACP2
Protein name: Small integral membrane protein 12